MapMan bin: Protein biosynthesis > ribosome biogenesis > rRNA biosynthesis > post-transcriptional rRNA modification > pseudouridylation > rRNA pseudouridine synthase (RsuA)
Species: Capsicum annuum
Database: MapMan bin assignment (PLAZA 5.0)
Identifier: 17.1.1.2.2.2
Parent bin: Protein biosynthesis > ribosome biogenesis > rRNA biosynthesis > post-transcriptional rRNA modification > pseudouridylation

Genes assigned to this bin (3):
- CAN.G176.13
- CAN.G184.4
- CAN.G321.64
